fatty acid α-oxidation I

Organism: Zea mays CML247
Source: MaizeGDB_E2P2_CML247 E2P2 pathway table (computationally predicted pathway/genome database)

Reactions in order:
1. a 2,3,4-saturated fatty acid + dioxygen => a (2R)-2-hydroperoxyfatty acid (EC 1.13.11; RXN-4121)
   no enzyme is linked to this step in the database
   follows step 3
2. a (2R)-2-hydroperoxyfatty acid + H+ => a fatty aldehyde + CO2 + H2O (RXN-4122; spontaneous)
3. a fatty aldehyde + NAD+ + H2O => a fatty acid + NADH + 2 H+ (EC 1.2.1.3; RXN-4142)
   enzyme: aldehyde dehydrogenase (NAD(+)), encoded by Zm00023ab195320, Zm00023ab340800, Zm00023ab391320
4. a (2R)-2-hydroperoxyfatty acid => a 2(R)-hydroxy fatty acid (RXN-4141)
   no enzyme is linked to this step in the database
   follows step 1

Genes (3): Zm00023ab195320, Zm00023ab340800, Zm00023ab391320

Identifier: PWY-2501
Synonyms: fatty acid α-oxidation
Pathway class: Fatty Acid Degradation
Evidence in the reference record: experimental
References: PMID 12432929, 10938370, 10455113, 14522973, 12060227

Summary (from the reference record of this pathway):
Although β-oxidation is the major route for fatty acid degradation, fatty acids can also be subject to α- and ω-oxidation. In α-oxidation, a fatty acid is oxidized at the α-position (C-2) to give rise to a 2-hydroperoxy fatty acid. 2-hydroperoxy fatty acids are chemically unstable and are quickly converted to chain-shortened (by one carbon) fatty aldehydes through decarboxylation, or to 2-hydroxy fatty acids. The chain-shortened fatty aldehydes are further oxidized to free fatty acids which can enter the next round of α-oxidation. The conversion of the intermediate 2(R)-hydroperoxy fatty acids to 2(R)-hydroxy fatty acids may be spontaneous or catalyzed by a peroxidase[PMID 12432929]. The 70 kDa subunit of pea α-dioxygenase was shown possess such a peroxidase activity[PMID 10938370]. Similarly, the conversion of the chain-shortened aldehydes to corresponding fatty acids may be spontaneous or catalyzed by a NAD+ oxidoreductase. The 50 kDa subunit of pea α-dioxygenase was shown to have an aldehyde dehydrogenase activity with NAD+. Both polysaturated and unsaturated fatty acids are effective substrates in the pathway. Among the tested ones are laurate, palmitate, stearate, oleate, linoleate, linolenate, and arachidonate. In animal and human, α-oxidation is important to degrade β-methyl branched fatty acids which cannot be degraded through β-oxidation. The physiological role of fatty acid α-oxidation in plants is not clear. It is expected to be involved in chlorophyll/phytol degradation. It has also been suggested that the pathway may be related to seed germination (in the case of pea where α-dioxygenase is induced only during seed germination[PMID 10938370]) and plant response to wounding and plant-pathogen interactions (in the case of tobacco and Arabidopsis where α-dioxygenase is induced upon pathogen attack[PMID 14522973][PMID 12060227]).
